Organism: Massilia eurypsychrophila. Proteins placed by automatic annotation (unreviewed entries).

Sub-pathway: 2-hydroxy-3-oxobutyl phosphate from D-ribulose 5-phosphate
Step 1 of 1: 3,4-dihydroxy-2-butanone-4-phosphate synthase (EC 4.1.99.12). Genes: ribB (CR105_11895, A0A2G8TEZ5)
  D-ribulose 5-phosphate = (2S)-2-hydroxy-3-oxobutyl phosphate + formate + H(+) [RHEA:18457]

Sub-pathway: 5-amino-6-(D-ribitylamino)uracil from GTP
Step 1 of 4: GTP cyclohydrolase II (EC 3.5.4.25). Genes: ribA (CR105_14440, A0A2G8TE13)
  GTP + 4 H2O = 2,5-diamino-6-hydroxy-4-(5-phosphoribosylamino)-pyrimidine + formate + 2 phosphate + 3 H(+) [RHEA:23704]
Step 2 of 4: diaminohydroxyphosphoribosylaminopyrimidine deaminase (EC 3.5.4.26); 5-amino-6-(5-phosphoribosylamino)uracil reductase (EC 1.1.1.193). Genes: ribD (CR105_11910, A0A2G8TF11)
  2,5-diamino-6-hydroxy-4-(5-phosphoribosylamino)-pyrimidine + H2O + H(+) = 5-amino-6-(5-phospho-D-ribosylamino)uracil + NH4(+) [RHEA:21868]
  5-amino-6-(5-phospho-D-ribitylamino)uracil + NADP(+) = 5-amino-6-(5-phospho-D-ribosylamino)uracil + NADPH + H(+) [RHEA:17845]

Sub-pathway: riboflavin from 2-hydroxy-3-oxobutyl phosphate and 5-amino-6-(D-ribitylamino)uracil
Step 1 of 2: 6,7-dimethyl-8-ribityllumazine synthase (EC 2.5.1.78). Genes: ribH (CR105_11890, A0A2G8TEY0)
  (2S)-2-hydroxy-3-oxobutyl phosphate + 5-amino-6-(D-ribitylamino)uracil = 6,7-dimethyl-8-(1-D-ribityl)lumazine + phosphate + 2 H2O + H(+) [RHEA:26152]

Pathway: riboflavin biosynthesis (cofactor biosynthesis) in Massilia eurypsychrophila.
